CMP-3-deoxy-D-manno-octulosonate biosynthesis in Advenella incenata

Class: Nucleotide-sugar biosynthesis. Proteins placed by automatic annotation (unreviewed entries).

Sub-pathway: CMP-3-deoxy-D-manno-octulosonate from 3-deoxy-D-manno-octulosonate and CTP
Step 1 of 1: 3-deoxy-manno-octulosonate cytidylyltransferase (EC 2.7.7.38). Genes: kdsB (EV681_3933, A0A4Q7V634)
  3-deoxy-alpha-D-manno-oct-2-ulosonate + CTP = CMP-3-deoxy-beta-D-manno-octulosonate + diphosphate [RHEA:23448]
